TRNA-queuosine biosynthesis in Croceicoccus naphthovorans

Class: tRNA modification. Proteins placed by automatic annotation (unreviewed entries).

Member: preQ1 synthase (EC 1.7.1.13). Genes: queF (AB433_13075, A0A0G3XJZ1)
  7-aminomethyl-7-carbaguanine + 2 NADP(+) = 7-cyano-7-carbaguanine + 2 NADPH + 3 H(+) [RHEA:13409]
Member: tRNA-guanosine(34) preQ1 transglycosylase (EC 2.4.2.29). Genes: tgt (AB433_06915, A0A0G3XMD3)
  7-aminomethyl-7-carbaguanine + guanosine(34) in tRNA = 7-aminomethyl-7-carbaguanosine(34) in tRNA + guanine [RHEA:24104]
Member: S-adenosylmethionine:tRNA ribosyltransferase-isomerase (EC 2.4.99.17). Genes: queA (AB433_06885, A0A0G3XGM6)
  7-aminomethyl-7-carbaguanosine(34) in tRNA + S-adenosyl-L-methionine = epoxyqueuosine(34) in tRNA + adenine + L-methionine + 2 H(+) [RHEA:32155]
Member: epoxyqueuosine reductase (EC 1.17.99.6). Genes: queG (AB433_01640, A0A0G3XF01)
  epoxyqueuosine(34) in tRNA + AH2 = queuosine(34) in tRNA + A + H2O [RHEA:32159]
